Pentose phosphate pathway in Marichromatium purpuratum 984

Genome GCF_000224005.2 (Gammaproteobacteria); 6 of 8 orthologous groups present.

- Zwf, Glucose-6-phosphate dehydrogenase (COG0364; EC 1.1.1.49): MARPU_RS08370 (WP_005223958.1, 515 aa), MARPU_RS14785 (WP_005223970.1, 489 aa)
  D-glucose 6-phosphate + NADP(+) = 6-phospho-D-glucono-1,5-lactone + NADPH + H(+)
- Pgl, 6-phosphogluconolactonase (COG0363; EC 3.1.1.31): MARPU_RS07130 (WP_005223798.1, 228 aa)
  6-phospho-D-glucono-1,5-lactone + H2O = 6-phospho-D-gluconate + H(+)
- Rpe, Ribulose-5-phosphate 3-epimerase (COG0036; EC 5.1.3.1): MARPU_RS01580 (WP_005224504.1, 230 aa)
  D-ribulose 5-phosphate = D-xylulose 5-phosphate
- RpiA, Ribose 5-phosphate isomerase A (COG0120; EC 5.3.1.6): MARPU_RS01920 (WP_005222316.1, 222 aa)
  aldehydo-D-ribose 5-phosphate = D-ribulose 5-phosphate
- TktA, Transketolase (COG0021; EC 2.2.1.1): MARPU_RS13285 (WP_005221384.1, 670 aa)
  D-sedoheptulose 7-phosphate + D-glyceraldehyde 3-phosphate = aldehydo-D-ribose 5-phosphate + D-xylulose 5-phosphate
- TalB, Transaldolase (COG0176; EC 2.2.1.2): MARPU_RS12090 (WP_005225005.1, 321 aa)
  D-sedoheptulose 7-phosphate + D-glyceraldehyde 3-phosphate = D-erythrose 4-phosphate + beta-D-fructose 6-phosphate
Not found in this genome: Gnd (COG0362), RpiB (COG0698)
